Organism: Triticum aestivum
Source: MapMan bin assignment (PLAZA 5.0)

Genes assigned to this bin (2):
- LOC123190680 (2-methoxy-6-polyprenyl-1,4-benzoquinol methylase, mitochondrial)
- LOC123054837 (2-methoxy-6-polyprenyl-1,4-benzoquinol methylase, mitochondrial)

MapMan bin: Coenzyme metabolism > prenylquinone biosynthesis > ubiquinone biosynthesis > C-methyltransferase (COQ5)
Identifier: 7.8.3.3
Parent bin: Coenzyme metabolism > prenylquinone biosynthesis > ubiquinone biosynthesis
